# Taurine and hypotaurine metabolism - Burkholderia thailandensis E254
KEGG pathway bthe00430
Organism: Burkholderia thailandensis E254 (Prokaryotes > Bacteria > Betaproteobacteria > Burkholderia)
Derived from the reference map by orthology, which does not show that the pathway is active here.
Class: Metabolism > Metabolism of other amino acids

Phosphate acetyltransferase-acetate kinase pathway, acetyl-CoA => acetate (module M00579, complete in this genome)
1. Acetyl-CoA <=> Acetyl phosphate. Acetyl-CoA + Orthophosphate <=> CoA + Acetyl phosphate (R00230, EC 2.3.1.8). Catalysed by phosphate acetyltransferase: BTN_5200.
2. Acetyl phosphate <=> Acetate. ATP + Acetate <=> ADP + Acetyl phosphate (R00315, EC 2.7.2.1). Catalysed by acetate kinase: ackA (BTN_5199).

Further reactions
* Taurine => 5-L-Glutamyl-taurine. (5-L-Glutamyl)-peptide + Taurine <=> Peptide + 5-L-Glutamyl-taurine (R01687, EC 2.3.2.2). Catalysed by gamma-glutamyltranspeptidase / glutathione hydrolase: BTN_1402, BTN_1615, ggt (BTN_3798).
* Taurine => Aminoacetaldehyde + Sulfite. Taurine + 2-Oxoglutarate + Oxygen <=> Sulfite + Aminoacetaldehyde + Succinate + CO2 (R05320, EC 1.14.11.17). Catalysed by taurine dioxygenase: tauD (BTN_5571).
* L-Alanine <=> Pyruvate. L-Alanine + NAD+ + H2O <=> Pyruvate + Ammonia + NADH + H+ (R00396, EC 1.4.1.1). Catalysed by alanine dehydrogenase: ald (BTN_3379).

Modules complete in this genome
* Phosphate acetyltransferase-acetate kinase pathway, acetyl-CoA => acetate (M00579)
